Organism: Geofilum rubicundum JCM 15548. Proteins placed by automatic annotation (unreviewed entries).

Sub-pathway: L-valine from pyruvate
Step 1 of 4: acetolactate synthase (EC 2.2.1.6). Genes: JCM15548_1482 (A0A0E9LU82)
  2 pyruvate + H(+) = (2S)-2-acetolactate + CO2 [RHEA:25249]
Step 3 of 4: dihydroxy-acid dehydratase (EC 4.2.1.9). Genes: ilvD (JCM15548_1485, A0A0E9LSY9)
  (2R,3R)-2,3-dihydroxy-3-methylpentanoate = (S)-3-methyl-2-oxopentanoate + H2O [RHEA:27694]
  (2R)-2,3-dihydroxy-3-methylbutanoate = 3-methyl-2-oxobutanoate + H2O [RHEA:24809]
Step 4 of 4: branched-chain-amino-acid transaminase (EC 2.6.1.42). Genes: JCM15548_11978 (A0A0E9LY02)
  L-valine + 2-oxoglutarate = 3-methyl-2-oxobutanoate + L-glutamate [RHEA:24813]
  L-isoleucine + 2-oxoglutarate = (S)-3-methyl-2-oxopentanoate + L-glutamate [RHEA:24801]
  L-leucine + 2-oxoglutarate = 4-methyl-2-oxopentanoate + L-glutamate [RHEA:18321]

Not placed at a step:
Other members. Genes: JCM15548_1481 (A0A0E9LT34)

Pathway: L-valine biosynthesis (amino-acid biosynthesis) in Geofilum rubicundum JCM 15548.
